Valine, leucine and isoleucine degradation - Slackia heliotrinireducens
KEGG pathway shi00280
Organism: Slackia heliotrinireducens (Prokaryotes > Bacteria > Actinomycetota > Slackia)
The steps and any description are KEGG's general ones. This genome's genes are matched to them by orthology.
Class: Metabolism > Amino acid metabolism

[Reactions]
- L-Leucine <=> 4-Methyl-2-oxopentanoate. L-Leucine + 2-Oxoglutarate <=> 4-Methyl-2-oxopentanoate + L-Glutamate (R01090, EC 2.6.1.42). Catalysed by branched-chain amino acid aminotransferase: Shel_12950.
- Enzyme N6-(dihydrolipoyl)lysine => Enzyme N6-(lipoyl)lysine. Enzyme N6-(dihydrolipoyl)lysine + NAD+ <=> Enzyme N6-(lipoyl)lysine + NADH + H+ (R07618, EC 1.8.1.4). Catalysed by dihydrolipoyl dehydrogenase: Shel_13830.
- (S)-Methylmalonate semialdehyde => Methylmalonate. (S)-Methylmalonate semialdehyde + NAD+ + H2O <=> Methylmalonate + NADH + H+ (R03869, EC 1.2.1.3). Catalysed by aldehyde dehydrogenase (NAD+): Shel_24180.
- L-Valine <=> 3-Methyl-2-oxobutanoic acid. L-Valine + 2-Oxoglutarate <=> 3-Methyl-2-oxobutanoic acid + L-Glutamate (R01214, EC 2.6.1.42). Catalysed by branched-chain amino acid aminotransferase: Shel_12950.
- L-Isoleucine <=> (S)-3-Methyl-2-oxopentanoic acid. L-Isoleucine + 2-Oxoglutarate <=> (S)-3-Methyl-2-oxopentanoic acid + L-Glutamate (R02199, EC 2.6.1.42). Catalysed by branched-chain amino acid aminotransferase: Shel_12950.
